FMN biosynthesis in Conexivisphaera calida

Class: Cofactor biosynthesis. Proteins placed by automatic annotation (unreviewed entries).

Sub-pathway: FMN from riboflavin (CTP route)
Step 1 of 1: CTP-dependent riboflavin kinase (EC 2.7.1.161). Genes: ribK (NAS2_0385, A0A4P2VB77)
  riboflavin + CTP = CDP + FMN + H(+) [RHEA:25021]
